Microcystis aeruginosa PCC 7806SL
=================================

Carbohydrate-active enzymes of this genome, by CAZy family (locus or protein name [GenBank protein]).
Taxonomy ID: 1903187
Lineage: cellular organisms; Bacteria; Bacillati; Cyanobacteriota/Melainabacteria group; Cyanobacteriota; Cyanophyceae; Oscillatoriophycideae; Chroococcales; Microcystaceae; Microcystis; Microcystis aeruginosa; Microcystis aeruginosa PCC 7806
Glycoside Hydrolases (GH) in 15 proteins; GlycosylTransferases (GT) in 88 proteins; Carbohydrate Esterases (CE) in 2 proteins; Carbohydrate-Binding Modules (CBM) in 6 proteins

GH3
  BH695_0483 [ARI79764.1]
GH19
  BH695_5179 [ARI84458.1]
GH23
  BH695_2208 [ARI81489.1]
GH24
  BH695_4472 [ARI83751.1]
GH38
  BH695_2631 [ARI81910.1]
GH57
  BH695_3444 [ARI82723.1]
  BH695_0263 [ARI79544.1]
  BH695_5004 [ARI84283.1]
GH77
  BH695_3350 [ARI82629.1]
GH102
  BH695_0822 [ARI80103.1]
GH116
  BH695_0738 [ARI80019.1]
GH133
  BH695_0199 [ARI79480.1]
GT1
  BH695_1999 [ARI81280.1]
GT2
  BH695_2898 [ARI82177.1]
  BH695_4113 [ARI83392.1]
  BH695_1174 [ARI80455.1]
  BH695_1824 [ARI81105.1]
  BH695_0250 [ARI79531.1]
  BH695_0793 [ARI80074.1]
  BH695_4847 [ARI84126.1]
  BH695_4844 [ARI84123.1]
  BH695_5008 [ARI84287.1]
  BH695_4036 [ARI83315.1]
  BH695_3530 [ARI82809.1]
  BH695_0797 [ARI80078.1]
  BH695_0052 [ARI79335.1]
  BH695_4663 [ARI83942.1]
  BH695_1292 [ARI80573.1]
  BH695_4323 [ARI83602.1]
  BH695_4329 [ARI83608.1]
  BH695_3511 [ARI82790.1]
  BH695_0641 [ARI79922.1]
  BH695_1850 [ARI81131.1]
  BH695_0819 [ARI80100.1]
  BH695_0795 [ARI80076.1]
  BH695_2730 [ARI82009.1]
  BH695_4110 [ARI83389.1]
  BH695_3506 [ARI82785.1]
  BH695_1290 [ARI80571.1]
  BH695_1826 [ARI81107.1]
  BH695_2775 [ARI82054.1]
  BH695_2321 [ARI81602.1]
  BH695_2217 [ARI81498.1]
  BH695_2853 [ARI82132.1]
GT2+GTnc
  BH695_5097 [ARI84376.1]
GT4
  BH695_0786 [ARI80067.1]
  BH695_4818 (RfbW) [ARI84097.1]
  BH695_1820 [ARI81101.1]
  BH695_4636 [ARI83915.1]
  BH695_0760 [ARI80041.1]
  BH695_3449 (fragment) [ARI82728.1]
  BH695_5216 [ARI84495.1]
  BH695_4324 (WbyB) [ARI83603.1]
  BH695_0859 [ARI80140.1]
  BH695_3117 [ARI82396.1]
  BH695_4773 (fragment) [ARI84052.1]
  BH695_0785 [ARI80066.1]
  BH695_3719 [ARI82998.1]
  BH695_3227 [ARI82506.1]
  BH695_3748 [ARI83027.1]
  BH695_4114 [ARI83393.1]
  BH695_3042 [ARI82321.1]
  BH695_4845 [ARI84124.1]
  BH695_5365 (fragment) [ARI84644.1]
  BH695_4766 [ARI84045.1]
  BH695_2641 (fragment) [ARI81920.1]
  BH695_0049 [ARI79332.1]
  BH695_5366 (fragment) [ARI84645.1]
  BH695_4637 [ARI83916.1]
  BH695_3041 [ARI82320.1]
  BH695_4775 (fragment) [ARI84054.1]
  BH695_0794 [ARI80075.1]
GT5
  BH695_0239 (Glga2) [ARI79520.1]
  BH695_4707 [ARI83986.1]
GT9
  BH695_4965 [ARI84244.1]
  BH695_3457 (RfaQ) [ARI82736.1]
GT19
  BH695_2408 [ARI81688.1]
GT26
  BH695_0864 [ARI80145.1]
GT28
  BH695_1645 (MurG) [ARI80926.1]
GT35
  BH695_3832 (GlgP) [ARI83111.1]
  BH695_0456 [ARI79737.1]
GT39
  BH695_0876 [ARI80157.1]
GT41
  BH695_0838 [ARI80119.1]
  BH695_1145 (fragment) [ARI80426.1]
  BH695_1146 [ARI80427.1]
  BH695_4457 [ARI83736.1]
  BH695_0839 [ARI80120.1]
  BH695_4456 [ARI83735.1]
GT51
  BH695_0982 (MrcB) [ARI80263.1]
  BH695_2399 [ARI81679.1]
  BH695_3077 [ARI82356.1]
GT119
  BH695_0855 [ARI80136.1]
  BH695_3869 [ARI83148.1]
GT121
  BH695_2761 [ARI82040.1]
GTnc
  BH695_0482 [ARI79763.1]
  BH695_4740 [ARI84019.1]
  BH695_3049 [ARI82328.1]
  BH695_1821 [ARI81102.1]
  BH695_3461 [ARI82740.1]
CE9
  BH695_1730 [ARI81011.1]
CE11
  BH695_5276 [ARI84555.1]
CBM48+GH13
  BH695_2054 (GlgB) [ARI81335.1]
  BH695_4409 [ARI83688.1]
  BH695_5178 [ARI84457.1]
CBM50
  BH695_1678 [ARI80959.1]
  BH695_4691 [ARI83970.1]
CBM50+CBM50
  BH695_3573 [ARI82852.1]